A KEGG organism pathway
Organism: Dickeya ananatis (Prokaryotes > Bacteria > Enterobacteria > Dickeya)
Derived from the reference map by orthology, which does not show that the pathway is active here.
Only part of this genome's gene assignments is listed here.

Reactions
L-Tyrosine <=> 3-(4-Hydroxyphenyl)pyruvate. L-Tyrosine + 2-Oxoglutarate <=> 3-(4-Hydroxyphenyl)pyruvate + L-Glutamate (R00734, EC 2.6.1.1, 2.6.1.57, 2.6.1.9). Catalysed by aspartate aminotransferase: V6C41_20815; histidinol-phosphate aminotransferase: V6C41_03560, hisC (V6C41_17575); aromatic-amino-acid transaminase: V6C41_04225.
3-(4-Hydroxyphenyl)pyruvate => Homogentisate. 3-(4-Hydroxyphenyl)pyruvate + Oxygen <=> Homogentisate + CO2 (R02521, EC 1.13.11.27). Catalysed by 4-hydroxyphenylpyruvate dioxygenase: hppD (V6C41_08995).
Tyramine => 4-Hydroxyphenylacetaldehyde. Tyramine + H2O + Oxygen <=> 4-Hydroxyphenylacetaldehyde + Ammonia + Hydrogen peroxide (R02382, EC 1.4.3.-). Catalysed by tyramine oxidase subunit B: V6C41_16430.
Succinate semialdehyde => Succinate. Succinate semialdehyde + NAD+ + H2O <=> Succinate + NADH + H+ (R00713, EC 1.2.1.16). Catalysed by succinate-semialdehyde dehydrogenase / glutarate-semialdehyde dehydrogenase: V6C41_19705, V6C41_19795.
Succinate semialdehyde => Succinate. Succinate semialdehyde + NADP+ + H2O <=> Succinate + NADPH + H+ (R00714, EC 1.2.1.16, 1.2.1.79). Catalysed by succinate-semialdehyde dehydrogenase / glutarate-semialdehyde dehydrogenase: V6C41_19705, V6C41_19795.
Dopamine => 3,4-Dihydroxyphenylacetaldehyde. Dopamine + H2O + Oxygen <=> 3,4-Dihydroxyphenylacetaldehyde + Ammonia + Hydrogen peroxide (R04300, EC 1.4.3.-). Catalysed by tyramine oxidase subunit B: V6C41_16430.
(R)-3-(4-Hydroxyphenyl)lactate <=> 3-(4-Hydroxyphenyl)pyruvate. (R)-3-(4-Hydroxyphenyl)lactate + NAD+ <=> 3-(4-Hydroxyphenyl)pyruvate + NADH + H+ (R03337, EC 1.1.1.237). Catalysed by hydroxycarboxylate dehydrogenase B: V6C41_15850, V6C41_20975.
(R)-3-(4-Hydroxyphenyl)lactate <=> 3-(4-Hydroxyphenyl)pyruvate. (R)-3-(4-Hydroxyphenyl)lactate + NADP+ <=> 3-(4-Hydroxyphenyl)pyruvate + NADPH + H+ (R03339, EC 1.1.1.237). Catalysed by hydroxycarboxylate dehydrogenase B: V6C41_15850, V6C41_20975.
3,4-Dihydroxyphenylethyleneglycol <=> 3,4-Dihydroxymandelaldehyde. 3,4-Dihydroxyphenylethyleneglycol + NAD+ <=> 3,4-Dihydroxymandelaldehyde + NADH + H+ (R04880, EC 1.1.1.1). Catalysed by S-(hydroxymethyl)glutathione dehydrogenase / alcohol dehydrogenase: V6C41_17205; acetaldehyde dehydrogenase / alcohol dehydrogenase: adhE (V6C41_18190); alcohol dehydrogenase: yiaY (V6C41_19845).

Name of this pathway: Tyrosine metabolism - Dickeya ananatis
KEGG pathway dad00350
Class: Metabolism > Amino acid metabolism
